1,4-dihydroxy-2-naphthoate biosynthesis in Segatella oris C735

Class: Quinol/quinone metabolism. Proteins placed by automatic annotation (unreviewed entries).

Sub-pathway: 1,4-dihydroxy-2-naphthoate from chorismate
Step 2 of 7: 2-succinyl-5-enolpyruvyl-6-hydroxy-3-cyclohexene-1-carboxylic-acid synthase (EC 2.2.1.9). Genes: menD (HMPREF0665_00227, D7N9A3)
  isochorismate + 2-oxoglutarate + H(+) = 5-enolpyruvoyl-6-hydroxy-2-succinyl-cyclohex-3-ene-1-carboxylate + CO2 [RHEA:25593]
Step 6 of 7: 1,4-dihydroxy-2-naphthoyl-CoA synthase (EC 4.1.3.36). Genes: menB (HMPREF0665_00228, D7N9A4)
  2-succinylbenzoyl-CoA + H(+) = 1,4-dihydroxy-2-naphthoyl-CoA + H2O [RHEA:26562]
